Organism: Oppiella nova. Proteins placed by automatic annotation (unreviewed entries).

Member: glycerol-3-phosphate dehydrogenase (NAD(+)) (EC 1.1.1.8). Genes: ONB1V03_LOCUS9683 (A0A7R9M3X3), ONB1V03_LOCUS13083 (A0A7R9QSD3)
  sn-glycerol 3-phosphate + NAD(+) = dihydroxyacetone phosphate + NADH + H(+) [RHEA:11092]

Pathway: alpha-glycerophosphate cycle (phospholipid metabolism) in Oppiella nova.
